Adenosylcobalamin biosynthesis in Sulfurimonas gotlandica GD1

Class: Cofactor biosynthesis. Proteins placed by automatic annotation (unreviewed entries).

Sub-pathway: adenosylcobalamin from cob(II)yrinate a,c-diamide
Step 5 of 7: adenosylcobinamide-phosphate guanylyltransferase (EC 2.7.7.62); adenosylcobinamide kinase (EC 2.7.1.156). Genes: cobP (SMGD1_1343, B6BH78)
  adenosylcob(III)inamide phosphate + GTP + H(+) = adenosylcob(III)inamide-GDP + diphosphate [RHEA:22712]
  adenosylcob(III)inamide + ATP = adenosylcob(III)inamide phosphate + ADP + H(+) [RHEA:15769]
  adenosylcob(III)inamide + GTP = adenosylcob(III)inamide phosphate + GDP + H(+) [RHEA:15765]
Step 7 of 7: adenosylcobinamide-GDP ribazoletransferase (EC 2.7.8.26). Genes: cobS (SMGD1_1342, B6BH77)
  alpha-ribazole 5'-phosphate + adenosylcob(III)inamide-GDP = adenosylcob(III)alamin 5'-phosphate + GMP + H(+) [RHEA:23560]
  alpha-ribazole + adenosylcob(III)inamide-GDP = adenosylcob(III)alamin + GMP + H(+) [RHEA:16049]

Not placed at a step:
Other members. Genes: cobD (SMGD1_1333, B6BH68), cobQ (SMGD1_1335, B6BH70)
